Clusters of the STRING functional association network
Organism: Sinorhizobium americanum

Mur ligase, central, and Vancomycin resistance: murG (Undecaprenyl-PP-MurNAc-pentapeptide-UDPGlcNAc GlcNAc transferase); murD (UDP-N-acetylmuramoylalanine--D-glutamate ligase MurD); mraY (phospho-N-acetylmuramoyl-pentapeptide- transferase MraY); murF (UDP-N-acetylmuramoyl-tripeptide--D-alanyl-D- alanine ligase MurF); murE (UDP-N-acetylmuramoyl-L-alanyl-D-glutamate--2, 6-diaminopimelate ligase)
Amide binding, and Peptidase S11, D-alanyl-D-alanine carboxypeptidase A: pbpG (Penicillin-binding protein 2D); pbpG-2 (Penicillin-binding protein 2D); dacC (D-alanyl-D-alanine carboxypeptidase); pbpF (Penicillin-binding protein 1F); mrcA (Penicillin binding peptidoglycan synthetase protein); dacD (D-alanyl-D-alanine carboxypeptidase)
